Oxidative phosphorylation in Arbacia lixula

Class: Energy metabolism. Proteins placed by automatic annotation (unreviewed entries).

Member: cytochrome-c oxidase (EC 7.1.1.9). Genes: COI (K0BX77), O47735, O47736, O47737, O47738, O47739, O47740, O47741, O47742, O47743, O47744, O47745, O47746, O48356
  4 Fe(II)-[cytochrome c] + O2 + 8 H(+)(in) = 4 Fe(III)-[cytochrome c] + 2 H2O + 4 H(+)(out) [RHEA:11436]
